Glyoxylate cycle in Marinobacter adhaerens

Class: Carbohydrate metabolism. Proteins placed by automatic annotation (unreviewed entries).

Sub-pathway: (S)-malate from isocitrate
Step 2 of 2: malate synthase (EC 2.3.3.9). Genes: glcB (HLV39_08470, A0A851HPY8)
  glyoxylate + acetyl-CoA + H2O = (S)-malate + CoA + H(+) [RHEA:18181]
